very long chain fatty acid biosynthesis II

Organism: Anacardium occidentale
Source: CashewCyc enzyme list, placed on PMN pathways by enzyme name (computationally predicted pathway/genome database)

Reactions in order:
1. stearoyl-CoA + malonyl-CoA + H+ => 3-oxoicosanoyl-CoA + CO2 + coenzyme A (EC 2.3.1.199; RXN-13294)
   no enzyme is linked to this step in the database
2. 3-oxoicosanoyl-CoA + NADPH + H+ => (3R)-3-hydroxy-arachidoyl-CoA + NADP+ (EC 1.1.1.330; RXN-13298)
   no enzyme is linked to this step in the database
3. (3R)-3-hydroxy-arachidoyl-CoA => trans-arachido-2-enoyl-CoA + H2O (EC 4.2.1.134; RXN-13302)
   enzyme: 3-hydroxy-arachidoyl-CoA dehydratase, encoded by Anaoc.0017s0599, Anaoc.0001s1420
4. trans-arachido-2-enoyl-CoA + NADPH + H+ => arachidoyl-CoA + NADP+ (EC 1.3.1.93; RXN-13306)
   no enzyme is linked to this step in the database
5. arachidoyl-CoA + malonyl-CoA + H+ => 3-oxo-behenoyl-CoA + CO2 + coenzyme A (EC 2.3.1.199; RXN-13295)
   no enzyme is linked to this step in the database
6. 3-oxo-behenoyl-CoA + NADPH + H+ => (3R)-3-hydroxy-behenoyl-CoA + NADP+ (EC 1.1.1.330; RXN-13299)
   no enzyme is linked to this step in the database
7. (3R)-3-hydroxy-behenoyl-CoA => trans-docos-2-enoyl-CoA + H2O (EC 4.2.1.134; RXN-13303)
   enzyme: 3-hydroxy-behenoyl-CoA dehydratase, encoded by Anaoc.0017s0599, Anaoc.0001s1420
8. trans-docos-2-enoyl-CoA + NADPH + H+ => docosanoyl-CoA + NADP+ (EC 1.3.1.93; RXN-13307)
   no enzyme is linked to this step in the database
9. docosanoyl-CoA + malonyl-CoA + H+ => 3-oxo-lignoceroyl-CoA + CO2 + coenzyme A (EC 2.3.1.199; RXN-13297)
   no enzyme is linked to this step in the database
10. 3-oxo-lignoceroyl-CoA + NADPH + H+ => (3R)-3-hydroxy-lignoceroyl-CoA + NADP+ (EC 1.1.1.330; RXN-13300)
   no enzyme is linked to this step in the database
11. (3R)-3-hydroxy-lignoceroyl-CoA => trans-lignocer-2-enoyl-CoA + H2O (EC 4.2.1.134; RXN-13304)
   enzyme: 3-hydroxy-lignoceroyl-CoA dehydratase, encoded by Anaoc.0017s0599, Anaoc.0001s1420
12. trans-lignocer-2-enoyl-CoA + NADPH + H+ => lignoceroyl-CoA + NADP+ (EC 1.3.1.93; RXN-13308)
   no enzyme is linked to this step in the database
13. lignoceroyl-CoA + malonyl-CoA + H+ => 3-oxo-cerotoyl-CoA + CO2 + coenzyme A (EC 2.3.1.199; RXN-13296)
   no enzyme is linked to this step in the database
14. 3-oxo-cerotoyl-CoA + NADPH + H+ => (3R)-3-hydroxy-cerotoyl-CoA + NADP+ (EC 1.1.1.330; RXN-13301)
   no enzyme is linked to this step in the database
15. (3R)-3-hydroxy-cerotoyl-CoA => trans-cerot-2-enoyl-CoA + H2O (EC 4.2.1.134; RXN-13305)
   enzyme: 3-hydroxy-cerotoyl-CoA dehydratase, encoded by Anaoc.0017s0599, Anaoc.0001s1420
16. trans-cerot-2-enoyl-CoA + NADPH + H+ => cerotoyl-CoA + NADP+ (EC 1.3.1.93; RXN-13309)
   no enzyme is linked to this step in the database

Genes (2): Anaoc.0017s0599, Anaoc.0001s1420

Identifier: PWY-7036
Synonyms: cerotate biosynthesis; hexacosanoate biosynthesis
Pathway class: Fatty Acid Biosynthesis
Linked pathways: stearoyl-CoA -> stearate biosynthesis; cerotoyl-CoA -> sphingolipid biosynthesis (yeast)
Evidence in the reference record: computational

Summary (from the reference record of this pathway):
General Background Fatty acids are carboxylic acids with a long unbranched aliphatic tail. Even though fatty acids derived from natural fats and oils are usually at least 8 carbon atoms long, carboxylic acids as short as n-butanoate (4 carbon atoms) are considered to be fatty acids. Fatty acids are often classified into four groups by their lengths: Short-chain fatty acids (SCFA) are fatty acids with aliphatic tails of fewer than six carbons. Medium-chain fatty acids (MCFA) are fatty acids with aliphatic tails of 6-12 carbons. Long-chain fatty acids (LCFA) are fatty acids with aliphatic tails of 13-21 carbons. Very-long-chain fatty acids (VLCFA) are fatty acids with aliphatic tails of 22 carbons or longer. Very-long-chain fatty acids are components of eukaryotic cells and are involved in many different physiological functions in different organisms. They are abundant in some tissues, for example as constituents of myelin in the brain or of storage triacylglycerols in plant seeds, and are components of plant cuticular waxes [PMID 14581464] (see cuticular wax biosynthesis), of sphingolipids [PMID 16730802], and of the lipid barrier of the skin. They are also involved in the pathways for protein trafficking and for the synthesis of the glycosylphostphatidylinositol (GPI) lipid anchor [PMID 16980694]. About This Pathway VLCFAs are synthesized in eukaryotes in the endoplasmic reticulum (ER) by a membrane-bound enzyme complex known as the elongase [PMID 10907783]. This complex catalyzes the sequential additions of C2 moieties from malonyl-CoA to preformed C18 acyl groups derived from the de novo fatty acid biosynthesis pathway. Each elongation cycle is composed of 4 reactions: condensation of a long-chain acyl-CoA and malonyl-CoA to form a 3-oxoacyl-CoA, reduction to a 3-hydroxyacyl-CoA, dehydration to a trans-2-enoyl-CoA, and a final reduction to yield a chain-elongated fatty acyl-CoA [PMID 16950653, 16564093]. While the reactions catalyzed by the elongase are similar to those of de novo fatty acid biosynthesis (see palmitate biosynthesis I (animals) and palmitate biosynthesis II (bacteria and plants)), there are several differences between the elongase complex and the fatty acid synthase (FAS) complex. In animals and yeast all of the functions of FAS are present in either one (mammals) or two (yeast) large multidomain subunits (see human fatty acid synthase and yeast fatty acid synthase). The elongase, on the other hand, is composed of four enzymes that catalyze independent reactions, similarly to the bacterial/plants FAS systems. In addition, the elongase always utilizes malonyl-CoA as the C2 donor unit, while FAS uses either malonyl-CoA (in yeast and animals) or amlonyl-[acp] in bacteria and plants. The elongase accepts long-chain fatty acids [usually palmitate(C16) or stearate (C18)] made by the cytosolic fatty acid synthase complex, and produces arachidate (C20), behenate (C22), lignocerate (C24), cerotate (26) or even longer acids. The four enzymes that form the elongase complex are very-long-chain 3-oxoacyl-CoA synthase or condensing enzyme [PMID 11341960], very-long-chain 3-oxoacyl-CoA reductase, very-long-chain 3-hydroxyacyl-CoA dehydratase and very-long-chain enoyl-CoA reductase. While only one enzyme catalyzes each of the last three reactions of the cycle (respectively), the first step (the condensation of the 2 carbons from malonyl-CoA to the nascent acyl-CoA) is catalyzed by several different enzymes, each of which has a different preference for its substrates (for example, in yeast both the ELO2 and ELO3 genes encode condensing enzymes that participate in the elongase complex). These enzymes, which are also the rate-limiting step in the cycle, thus determine the length of the final acyl-CoA produced by the complex they participate in [PMID 11113186].
